A KEGG organism pathway
Organism: Actinokineospora sp. UTMC 2448 (Prokaryotes > Bacteria > Actinomycetota > Actinokineospora)
Projected from a reference pathway through KEGG orthologs, so not all of it need apply to this organism.

[Reaction sequence 1]
1) D-Fructose 6-phosphate <=> D-Mannose 6-phosphate. D-Mannose 6-phosphate <=> D-Fructose 6-phosphate (R00772, EC 5.3.1.8). Catalysed by mannose-6-phosphate isomerase: manA_2 (Actkin_05510).
2) D-Mannose 6-phosphate <=> D-Mannose 1-phosphate (R01818, EC 5.4.2.8). Catalysed by phosphomannomutase: algC (Actkin_05513), Actkin_05663.
3) D-Mannose 1-phosphate => GDP-mannose. GTP + D-Mannose 1-phosphate <=> Diphosphate + GDP-mannose (R00885, EC 2.7.7.13). Catalysed by mannose-1-phosphate guanylyltransferase: manC1 (Actkin_05525).

[Further reactions]
  D-Fructose => D-Fructose 6-phosphate. ATP + D-Fructose <=> ADP + D-Fructose 6-phosphate (R00760, EC 2.7.1.4). Catalysed by fructokinase: kdgK_1 (Actkin_02686).
  D-Fructose 6-phosphate => D-Fructose 1,6-bisphosphate. ATP + D-Fructose 6-phosphate <=> ADP + D-Fructose 1,6-bisphosphate (R00756, EC 2.7.1.11). Catalysed by ATP-dependent phosphofructokinase / diphosphate-dependent phosphofructokinase: pfp (Actkin_01595).
  D-Fructose 1,6-bisphosphate => D-Fructose 6-phosphate. D-Fructose 1,6-bisphosphate + H2O <=> D-Fructose 6-phosphate + Orthophosphate (R00762, EC 3.1.3.11). Catalysed by fructose-1,6-bisphosphatase II: glpX (Actkin_00749).
  D-Fructose 6-phosphate <=> D-Fructose 1,6-bisphosphate. Diphosphate + D-Fructose 6-phosphate <=> Orthophosphate + D-Fructose 1,6-bisphosphate (R00764, EC 2.7.1.90). Catalysed by ATP-dependent phosphofructokinase / diphosphate-dependent phosphofructokinase: pfp.
  D-Fructose 1,6-bisphosphate <=> D-Glyceraldehyde 3-phosphate. D-Fructose 1,6-bisphosphate <=> Glycerone phosphate + D-Glyceraldehyde 3-phosphate (R01068, EC 4.1.2.13). Catalysed by fructose-bisphosphate aldolase, class II: kbaY (Actkin_01116), fba (Actkin_06323).
  D-Glyceraldehyde 3-phosphate <=> Glycerone phosphate (R01015, EC 5.3.1.1). Catalysed by triosephosphate isomerase (TIM): tpiA (Actkin_03897).
  D-Fructose 1-phosphate <=> Glycerone phosphate + D-Glyceraldehyde (R02568, EC 4.1.2.13). Catalysed by fructose-bisphosphate aldolase, class II: kbaY, fba.
  D-Fructose 1-phosphate => D-Fructose 1,6-bisphosphate. ATP + D-Fructose 1-phosphate <=> ADP + D-Fructose 1,6-bisphosphate (R13203, EC 2.7.1.56). Catalysed by 1-phosphofructokinase: lacC_2 (Actkin_02512).
  1,4-beta-D-Mannan => D-Mannose. 1,4-beta-D-Mannan + (n-1) H2O <=> n D-Mannose (R01332, EC 3.2.1.78). Catalysed by mannan endo-1,4-beta-mannosidase: manA_1 (Actkin_03813).
  alpha-D-Glucose <=> D-Fructose (R00878, EC 5.3.1.5). Catalysed by xylose isomerase: xylA_1 (Actkin_03755).
  L-Fuculose 1-phosphate => (S)-Lactaldehyde + Glycerone phosphate. L-Fuculose 1-phosphate <=> Glycerone phosphate + (S)-Lactaldehyde (R02262, EC 4.1.2.17). Catalysed by L-fuculose-phosphate aldolase: fucA (Actkin_01712).
  D-Allose 6-phosphate <=> D-Allulose 6-phosphate (R09030, EC 5.3.1.6). Catalysed by ribose 5-phosphate isomerase B: rpiB (Actkin_01325).

This pathway is Fructose and mannose metabolism - Actinokineospora sp. UTMC 2448.
KEGG pathway actu00051
Class: Metabolism > Carbohydrate metabolism

[Modules complete in this genome]
  GDP-Man biosynthesis, Fru-6P => GDP-Man (M01000)
